Protoporphyrin-IX biosynthesis in Novosphingobium subterraneum

Class: Porphyrin-containing compound metabolism. Proteins placed by automatic annotation (unreviewed entries).

Sub-pathway: 5-aminolevulinate from glycine
Step 1 of 1: 5-aminolevulinate synthase (EC 2.3.1.37). Genes: alaS_2 (NJ75_03405, A0A0B9A3Y0), NJ75_00974 (A0A0B9ACF0)
  succinyl-CoA + glycine + H(+) = 5-aminolevulinate + CO2 + CoA [RHEA:12921]

Sub-pathway: coproporphyrinogen-III from 5-aminolevulinate
Step 1 of 4: porphobilinogen synthase (EC 4.2.1.24). Genes: NJ75_01664 (A0A0B9AEU4)
  2 5-aminolevulinate = porphobilinogen + 2 H2O + H(+) [RHEA:24064]
Step 2 of 4: hydroxymethylbilane synthase (EC 2.5.1.61). Genes: hemC (NJ75_03252, A0A0B8ZMM4)
  4 porphobilinogen + H2O = hydroxymethylbilane + 4 NH4(+) [RHEA:13185]
Step 4 of 4: uroporphyrinogen decarboxylase (EC 4.1.1.37). Genes: hemE (NJ75_01620, A0A0B8ZNP3)
  uroporphyrinogen III + 4 H(+) = coproporphyrinogen III + 4 CO2 [RHEA:19865]

Sub-pathway: protoporphyrinogen-IX from coproporphyrinogen-III (AdoMet route)
Step 1 of 1: coproporphyrinogen dehydrogenase (EC 1.3.98.3). Genes: NJ75_02610 (A0A0B9A4T7)
  coproporphyrinogen III + 2 S-adenosyl-L-methionine = protoporphyrinogen IX + 2 5'-deoxyadenosine + 2 L-methionine + 2 CO2 [RHEA:15425]

Sub-pathway: protoporphyrin-IX from protoporphyrinogen-IX
Step 1 of 1. Genes: NJ75_01619 (A0A0B9AEP6)
  protoporphyrinogen IX + 3 A = protoporphyrin IX + 3 AH2 [RHEA:62000]
